Organism: Candidatus Nitrospira inopinata. Proteins placed by automatic annotation (unreviewed entries).

Sub-pathway: 3-deoxy-D-manno-octulosonate from D-ribulose 5-phosphate
Step 2 of 3: 3-deoxy-8-phosphooctulonate synthase (EC 2.5.1.55). Genes: kdsA (NITINOP_2868, A0A0S4KWS8)
  D-arabinose 5-phosphate + phosphoenolpyruvate + H2O = 3-deoxy-alpha-D-manno-2-octulosonate-8-phosphate + phosphate [RHEA:14053]

Pathway: 3-deoxy-D-manno-octulosonate biosynthesis (carbohydrate biosynthesis) in Candidatus Nitrospira inopinata.
